Organism: Thermococcus chitonophagus. Proteins placed by automatic annotation (unreviewed entries).

Sub-pathway: 5-phospho-alpha-D-ribose 1-diphosphate from D-ribose 5-phosphate (route I)
Step 1 of 1: ribose-phosphate diphosphokinase (EC 2.7.6.1). Genes: prs (A3L04_02290, A0A160VR15)
  D-ribose 5-phosphate + ATP = 5-phospho-alpha-D-ribose 1-diphosphate + AMP + H(+) [RHEA:15609]

Pathway: 5-phospho-alpha-D-ribose 1-diphosphate biosynthesis (metabolic intermediate biosynthesis) in Thermococcus chitonophagus.
